Organism: Brockia lithotrophica. Proteins placed by automatic annotation (unreviewed entries).

Sub-pathway: N(2)-acetyl-L-ornithine from L-glutamate
Step 1 of 4: amino-acid N-acetyltransferase (EC 2.3.1.1); glutamate N-acetyltransferase (EC 2.3.1.35). Genes: argJ (C7438_0511, A0A660LA81)
  L-glutamate + acetyl-CoA = N-acetyl-L-glutamate + CoA + H(+) [RHEA:24292]
  N(2)-acetyl-L-ornithine + L-glutamate = N-acetyl-L-glutamate + L-ornithine [RHEA:15349]
Step 2 of 4: acetylglutamate kinase (EC 2.7.2.8). Genes: argB (C7438_0510, A0A660L7P9)
  N-acetyl-L-glutamate + ATP = N-acetyl-L-glutamyl 5-phosphate + ADP [RHEA:14629]
Step 3 of 4: N-acetyl-gamma-glutamyl-phosphate reductase (EC 1.2.1.38). Genes: argC (C7438_0512, A0A660L6L5)
  N-acetyl-L-glutamate 5-semialdehyde + phosphate + NADP(+) = N-acetyl-L-glutamyl 5-phosphate + NADPH + H(+) [RHEA:21588]

Sub-pathway: carbamoyl phosphate from bicarbonate
Step 1 of 1: carbamoyl-phosphate synthase (glutamine-hydrolyzing) (EC 6.3.5.5). Genes: carA (C7438_1748, A0A660KSS1)
  hydrogencarbonate + L-glutamine + 2 ATP + H2O = carbamoyl phosphate + L-glutamate + 2 ADP + phosphate + 2 H(+) [RHEA:18633]
  L-glutamine + H2O = L-glutamate + NH4(+) [RHEA:15889]
Step 1 of 1: carbamoyl-phosphate synthase (glutamine-hydrolyzing) (EC 6.3.5.5); carbamoyl-phosphate synthase (ammonia) (EC 6.3.4.16). Genes: carB (C7438_1747, A0A660KSX4)
  hydrogencarbonate + L-glutamine + 2 ATP + H2O = carbamoyl phosphate + L-glutamate + 2 ADP + phosphate + 2 H(+) [RHEA:18633]
  hydrogencarbonate + NH4(+) + 2 ATP = carbamoyl phosphate + 2 ADP + phosphate + 2 H(+) [RHEA:18029]

Sub-pathway: L-arginine from L-ornithine and carbamoyl phosphate
Step 2 of 3: argininosuccinate synthase (EC 6.3.4.5). Genes: argG (C7438_0502, A0A660L6K3)
  L-citrulline + L-aspartate + ATP = 2-(N(omega)-L-arginino)succinate + AMP + diphosphate + H(+) [RHEA:10932]
Step 3 of 3: argininosuccinate lyase (EC 4.3.2.1). Genes: argH (C7438_0501, A0A660LA71)
  2-(N(omega)-L-arginino)succinate = fumarate + L-arginine [RHEA:24020]

Not placed at a step:
Other members. Genes: argR (C7438_0368, A0A660L459)

Pathway: L-arginine biosynthesis (amino-acid biosynthesis) in Brockia lithotrophica.
